# Glycolysis / Gluconeogenesis - Nocardia sputorum
KEGG pathway nspu00010
Organism: Nocardia sputorum (Prokaryotes > Bacteria > Actinomycetota > Nocardia)
The steps and any description are KEGG's general ones. This genome's genes are matched to them by orthology.
Class: Metabolism > Carbohydrate metabolism

[Glycolysis (Embden-Meyerhof pathway), glucose => pyruvate (module M00001, complete in this genome)]
1) alpha-D-Glucose => alpha-D-Glucose 6-phosphate. ATP + alpha-D-Glucose <=> ADP + alpha-D-Glucose 6-phosphate (R01786, EC 2.7.1.2). Catalysed by glucokinase: glk_1 (IFM12276_44980), IFM12276_49460, IFM12276_57690, glk_2 (IFM12276_58480). Alternatively: Polyphosphate + alpha-D-Glucose <=> Polyphosphate + alpha-D-Glucose 6-phosphate (R02189, EC 2.7.1.63). Catalysed by polyphosphate glucokinase: IFM12276_18070.
2) alpha-D-Glucose 6-phosphate <=> D-Fructose 6-phosphate (R13199, EC 5.3.1.9). Catalysed by glucose-6-phosphate isomerase: pgi (IFM12276_05330).
3) D-Fructose 6-phosphate => D-Fructose 1,6-bisphosphate. ATP + D-Fructose 6-phosphate <=> ADP + D-Fructose 1,6-bisphosphate (R00756, EC 2.7.1.11). Catalysed by ATP-dependent phosphofructokinase / diphosphate-dependent phosphofructokinase: pfkA (IFM12276_13750).
4) D-Fructose 1,6-bisphosphate <=> Glycerone phosphate + D-Glyceraldehyde 3-phosphate (R01068, EC 4.1.2.13). Catalysed by fructose-bisphosphate aldolase, class II: fbaA_1 (IFM12276_58510), fbaA_2 (IFM12276_60190).
5) Glycerone phosphate <=> D-Glyceraldehyde 3-phosphate. D-Glyceraldehyde 3-phosphate <=> Glycerone phosphate (R01015, EC 5.3.1.1). Catalysed by triosephosphate isomerase (TIM): tpiA (IFM12276_20540).
6) D-Glyceraldehyde 3-phosphate <=> 3-Phospho-D-glyceroyl phosphate. D-Glyceraldehyde 3-phosphate + Orthophosphate + NAD+ <=> 3-Phospho-D-glyceroyl phosphate + NADH + H+ (R01061, EC 1.2.1.12). Catalysed by glyceraldehyde 3-phosphate dehydrogenase (phosphorylating): gapA (IFM12276_20520), IFM12276_33740.
7) 3-Phospho-D-glyceroyl phosphate <=> 3-Phospho-D-glycerate. ATP + 3-Phospho-D-glycerate <=> ADP + 3-Phospho-D-glyceroyl phosphate (R01512, EC 2.7.2.3). Catalysed by phosphoglycerate kinase: pgk (IFM12276_20530).
8) 3-Phospho-D-glycerate <=> 2-Phospho-D-glycerate. 2-Phospho-D-glycerate <=> 3-Phospho-D-glycerate (R01518, EC 5.4.2.11). Catalysed by 2,3-bisphosphoglycerate-dependent phosphoglycerate mutase: IFM12276_26420, gpm (IFM12276_57680).
9) 2-Phospho-D-glycerate <=> Phosphoenolpyruvate. 2-Phospho-D-glycerate <=> Phosphoenolpyruvate + H2O (R00658, EC 4.2.1.11). Catalysed by enolase 1/2/3: eno (IFM12276_06610).
10) Phosphoenolpyruvate => Pyruvate. ATP + Pyruvate <=> ADP + Phosphoenolpyruvate (R00200, EC 2.7.1.40). Catalysed by pyruvate kinase: IFM12276_43350.

[Pyruvate oxidation, pyruvate => acetyl-CoA (module M00307, complete in this genome)]
1) Pyruvate + Thiamin diphosphate => 2-(alpha-Hydroxyethyl)thiamine diphosphate. Pyruvate + Thiamin diphosphate <=> 2-(alpha-Hydroxyethyl)thiamine diphosphate + CO2 (R00014, EC 1.2.4.1). Catalysed by pyruvate dehydrogenase E1 component subunit alpha: pdhA (IFM12276_29770); pyruvate dehydrogenase E1 component subunit beta: IFM12276_29760; pyruvate dehydrogenase E1 component: aceE (IFM12276_46250).
2) 2-(alpha-Hydroxyethyl)thiamine diphosphate + Enzyme N6-(lipoyl)lysine <=> [Dihydrolipoyllysine-residue acetyltransferase] S-acetyldihydrolipoyllysine + Thiamin diphosphate (R03270, EC 1.2.4.1). Catalysed by pyruvate dehydrogenase E1 component subunit alpha: pdhA; pyruvate dehydrogenase E1 component subunit beta: IFM12276_29760; pyruvate dehydrogenase E1 component: aceE.
3) [Dihydrolipoyllysine-residue acetyltransferase] S-acetyldihydrolipoyllysine <=> Acetyl-CoA + Enzyme N6-(dihydrolipoyl)lysine. Acetyl-CoA + Enzyme N6-(dihydrolipoyl)lysine <=> CoA + [Dihydrolipoyllysine-residue acetyltransferase] S-acetyldihydrolipoyllysine (R02569, EC 2.3.1.12). Catalysed by pyruvate dehydrogenase E2 component (dihydrolipoyllysine-residue acetyltransferase): pdhB (IFM12276_29750), IFM12276_45300.
* Alternative to steps 1-3: Pyruvate => Acetyl-CoA. Pyruvate + CoA + NAD+ <=> Acetyl-CoA + CO2 + NADH + H+ (R00209, EC 1.2.1.104). Catalysed by pyruvate dehydrogenase E1 component subunit alpha: pdhA; pyruvate dehydrogenase E1 component subunit beta: IFM12276_29760; pyruvate dehydrogenase E1 component: aceE; dihydrolipoyl dehydrogenase: IFM12276_29780, IFM12276_58840; pyruvate dehydrogenase E2 component (dihydrolipoyllysine-residue acetyltransferase): pdhB, IFM12276_45300. Alternatively: 2 Reduced ferredoxin + Acetyl-CoA + CO2 + 2 H+ <=> 2 Oxidized ferredoxin + Pyruvate + CoA (R01196, EC 1.2.7.11). Catalysed by 2-oxoglutarate/2-oxoacid ferredoxin oxidoreductase subunit alpha: IFM12276_19240; 2-oxoglutarate/2-oxoacid ferredoxin oxidoreductase subunit beta: IFM12276_19230.
4) Enzyme N6-(dihydrolipoyl)lysine <=> Enzyme N6-(lipoyl)lysine. Enzyme N6-(dihydrolipoyl)lysine + NAD+ <=> Enzyme N6-(lipoyl)lysine + NADH + H+ (R07618, EC 1.8.1.4). Catalysed by dihydrolipoyl dehydrogenase: IFM12276_29780, IFM12276_58840.

[Further reactions]
* D-Fructose 1,6-bisphosphate => D-Fructose 6-phosphate. D-Fructose 1,6-bisphosphate + H2O <=> D-Fructose 6-phosphate + Orthophosphate (R00762, EC 3.1.3.11). Catalysed by fructose-1,6-bisphosphatase I / sedoheptulose-1,7-bisphosphatase: fbp (IFM12276_26870); fructose-1,6-bisphosphatase II: glpX (IFM12276_07210).
* beta-D-Glucose => beta-D-Glucose 6-phosphate. ATP + beta-D-Glucose <=> ADP + beta-D-Glucose 6-phosphate (R01600, EC 2.7.1.2). Catalysed by glucokinase: glk_1, IFM12276_49460, IFM12276_57690, glk_2.
* alpha-D-Glucose 6-phosphate <=> beta-D-Glucose 6-phosphate (R02739, EC 5.3.1.9). Catalysed by glucose-6-phosphate isomerase: pgi.
* alpha-D-Glucose 6-phosphate <=> beta-D-Fructose 6-phosphate (R02740, EC 5.3.1.9). Catalysed by glucose-6-phosphate isomerase: pgi.
* D-Fructose 6-phosphate <=> D-Fructose 1,6-bisphosphate. Diphosphate + D-Fructose 6-phosphate <=> Orthophosphate + D-Fructose 1,6-bisphosphate (R00764, EC 2.7.1.90). Catalysed by ATP-dependent phosphofructokinase / diphosphate-dependent phosphofructokinase: pfkA.
* Pyruvate <=> Phosphoenolpyruvate. ATP + Pyruvate + Orthophosphate <=> AMP + Phosphoenolpyruvate + Diphosphate (R00206, EC 2.7.9.1). Catalysed by pyruvate, orthophosphate dikinase: IFM12276_28550.
* Ethanol <=> Acetaldehyde. Ethanol + NADP+ <=> Acetaldehyde + NADPH + H+ (R00746, EC 1.1.1.2). Catalysed by alcohol dehydrogenase (NADP+): adhC (IFM12276_58070).
* Ethanol <=> Acetaldehyde. Ethanol + NAD+ <=> Acetaldehyde + NADH + H+ (R00754, EC 1.1.1.1). Catalysed by S-(hydroxymethyl)glutathione dehydrogenase / alcohol dehydrogenase: IFM12276_46460; alcohol dehydrogenase, propanol-preferring: IFM12276_11230, adh (IFM12276_37370).

[Modules complete in this genome]
* Glycolysis, core module involving three-carbon compounds (M00002)
* Gluconeogenesis, oxaloacetate => fructose-6P (M00003)
* Glycolysis (Embden-Meyerhof pathway), glucose => pyruvate (M00001)
* Pyruvate oxidation, pyruvate => acetyl-CoA (M00307)
